# Protein translocation > chloroplast > inner envelope TIC translocation system > Tic62 component

Organism: Galdieria sulphuraria
Source: MapMan bin assignment (Mercator4 X4, Ensembl Plants 39)

Genes assigned to this bin (1):
- Gasu_32180 (uncharacterized protein)

Identifier: 23.1.3.7
Parent bin: Protein translocation > chloroplast > inner envelope TIC translocation system
